Subunit: KIF3B
Organism: Homo sapiens

Predicted complexes listed under this subunit:
NCKAP5, KIF3C, KIF3B, KIFAP3 [hu.MAP3]